MapMan bin: Protein modification > glycosylation > N-linked glycosylation > DPMS dolichol-phosphate-mannose synthase complex > membrane-anchor component DPMS2
Species: Setaria italica
Database: MapMan bin assignment (PLAZA 5.0)
Identifier: 18.1.1.2.2
Parent bin: Protein modification > glycosylation > N-linked glycosylation > DPMS dolichol-phosphate-mannose synthase complex

Genes assigned to this bin (1):
- Seita.8G109700
